Pyridoxal 5'-phosphate biosynthesis in Paracoccidioides brasiliensis

Class: Cofactor biosynthesis. Proteins placed by automatic annotation (unreviewed entries).

Member: pyridoxal 5'-phosphate synthase (glutamine hydrolyzing) (EC 4.3.3.6). Genes: PADG_05822 (C1GEY6)
  aldehydo-D-ribose 5-phosphate + D-glyceraldehyde 3-phosphate + L-glutamine = pyridoxal 5'-phosphate + L-glutamate + phosphate + 3 H2O + H(+) [RHEA:31507]
